# Vesicle trafficking > post-Golgi trafficking > target membrane fusion > regulation > regulatory ATPase (NSF/SEC18)

Organism: Lonicera japonica
Source: MapMan bin assignment (PLAZA 5.0)

Genes assigned to this bin (3):
- Lj1A843G46
- Lj8A156G76
- Lj4A744T8

Identifier: 22.3.5.2.4
Parent bin: Vesicle trafficking > post-Golgi trafficking > target membrane fusion > regulation
